Organism: Pedobacter nutrimenti. Proteins placed by automatic annotation (unreviewed entries).

Sub-pathway: 5,6,7,8-tetrahydrofolate from 7,8-dihydrofolate
Step 1 of 1: dihydrofolate reductase (EC 1.5.1.3). Genes: B0O44_111111 (A0A318U6J9)
  (6S)-5,6,7,8-tetrahydrofolate + NADP(+) = 7,8-dihydrofolate + NADPH + H(+) [RHEA:15009]

Not placed at a step:
Other members. Genes: B0O44_107250 (A0A318U9Q5)

Pathway: tetrahydrofolate biosynthesis (cofactor biosynthesis) in Pedobacter nutrimenti.
